N(7)-methylguanine-tRNA biosynthesis in Polytolypa hystricis UAMH7299

Class: tRNA modification. Proteins placed by automatic annotation (unreviewed entries).

Member: tRNA (guanine(46)-N(7))-methyltransferase (EC 2.1.1.33). Genes: TRM8 (AJ80_06761, A0A2B7XUB1)
  guanosine(46) in tRNA + S-adenosyl-L-methionine = N(7)-methylguanosine(46) in tRNA + S-adenosyl-L-homocysteine [RHEA:42708]
Other members. Genes: AJ80_04166 (A0A2B7YD50)
